RNA biosynthesis > RNA polymerase III-dependent transcription > TFIIIe transcription factor complex
Brachypodium distachyon, MapMan bin assignment (PLAZA 5.0)

Identifier: 15.4.5
Parent bin: RNA biosynthesis > RNA polymerase III-dependent transcription
Child terms with annotated genes: RNA biosynthesis > RNA polymerase III-dependent transcription > TFIIIe transcription factor complex > component RPC82 (1); RNA biosynthesis > RNA polymerase III-dependent transcription > TFIIIe transcription factor complex > component RPC34 (2); RNA biosynthesis > RNA polymerase III-dependent transcription > TFIIIe transcription factor complex > component RPC31 (1)

RNA biosynthesis > RNA polymerase III-dependent transcription > TFIIIe transcription factor complex > component RPC82 (1):
LOC100837993

RNA biosynthesis > RNA polymerase III-dependent transcription > TFIIIe transcription factor complex > component RPC34 (2):
LOC100840897 LOC100832994

RNA biosynthesis > RNA polymerase III-dependent transcription > TFIIIe transcription factor complex > component RPC31 (1):
- LOC100844933 (glutamic acid-rich protein)
